512402.5 (emmamglass/ProbioticsAndWomensHealth): Ubiquinone and other terpenoid-quinone biosynthesis
Organism: Mycobacterium heraklionense
26 reactions and 57 genes.
The model file names no subsystems; reactions are grouped by the subsystem or pathway that their identifiers have in BiGG, VMH, KEGG or MetaCyc, so a group may be only a fragment of its pathway.
Gene identifiers with a prefix, such as tni:TVNIR_2848, appear to be sequence matches in KEGG and can belong to other species.

1. R08774 (rxn15783_c), EC 2.1.1.201
   2-Polyprenyl-6-methoxy-1,4-benzoquinone + S-Adenosyl-L-methionine <=> 2-Polyprenyl-3-methyl-6-methoxy-1,4-benzoquinone + S-Adenosyl-homocysteine + H+  (cytosol)
   Genes: tni:TVNIR_2848 or pfla:Pflav_074510 or dku:Desku_2176 or cfl:Cfla_3576 or mmin:MMIN_22620 or mmae:MMARE11_32950 or noa:BKM31_30200 or mba:Mbar_A0008 or lxl:KDY119_02668 or esj:SJ05684_b56260 or noz:DMB37_36850 or nah:F5544_22815 or hsn:DV733_15275

2. S-Adenosyl-L-Methione:Demethylmenaquinone Methyltransferase (rxn06831_c), EC 2.1.1.163
   S-Adenosyl-L-methionine + 2dmmq7 <=> mql7 + S-Adenosyl-homocysteine + H+  (cytosol)
   Genes: tni:TVNIR_2848 or pfla:Pflav_074510 or dku:Desku_2176 or cfl:Cfla_3576 or mmin:MMIN_22620 or mmae:MMARE11_32950 or noa:BKM31_30200 or mba:Mbar_A0008 or lxl:KDY119_02668 or esj:SJ05684_b56260 or noz:DMB37_36850 or nah:F5544_22815 or hsn:DV733_15275

3. S-adenosyl-L-methione:demethylmenaquinol methyltransferase (rxn16584_c), EC 2.1.1.163
   Demethylmenaquinol + S-Adenosyl-L-methionine <=> Menaquinol + S-Adenosyl-homocysteine + H+  (cytosol)
   Genes: tni:TVNIR_2848 or pfla:Pflav_074510 or dku:Desku_2176 or cfl:Cfla_3576 or mmin:MMIN_22620 or mmae:MMARE11_32950 or noa:BKM31_30200 or mba:Mbar_A0008 or lxl:KDY119_02668 or esj:SJ05684_b56260 or noz:DMB37_36850 or nah:F5544_22815 or hsn:DV733_15275

4. R05614 (rxn32357_c), EC 2.1.1.64
   2-Octaprenyl-3-methyl-5-hydroxy-6-methoxy-1,4-benzoquinone + S-Adenosyl-L-methionine <=> Ubiquinone-8 + S-Adenosyl-homocysteine + 3 H+  (cytosol)
   Genes: ccn:H924_05950 or spht:K426_25304 or chn:A605_06570 or opr:Ocepr_0155 or byl:A4V09_09960 or dma:DMR_39330 or ipa:Isop_1577 or noh:G5V57_24755 or cgt:cgR_1369 or blas:BSY18_3398

5. S-Adenosyl-L-Methionine:3-(All-Trans-Octaprenyl)Benzene-1,2-Diol 2-O-Methyltransferase (rxn03395_c), EC 2.1.1.222
   2-Octaprenyl-6-hydroxyphenol + S-Adenosyl-L-methionine <=> 2-Octaprenyl-6-methoxyphenol + S-Adenosyl-homocysteine + H+  (cytosol)
   Genes: ccn:H924_05950 or spht:K426_25304 or chn:A605_06570 or opr:Ocepr_0155 or byl:A4V09_09960 or dma:DMR_39330 or ipa:Isop_1577 or noh:G5V57_24755 or cgt:cgR_1369 or blas:BSY18_3398

6. S-Adenosyl-L-Methionine:3-Polyprenylcatechol 1-O-Methyltransferase; (rxn33220_c), EC 2.1.1.-, 2.1.1.222
   3-Polyprenylcatechol + S-Adenosyl-L-methionine <=> 2-Polyprenyl-6-methoxyphenol + S-Adenosyl-homocysteine + H+  (cytosol)
   Genes: ccn:H924_05950 or spht:K426_25304 or chn:A605_06570 or opr:Ocepr_0155 or byl:A4V09_09960 or dma:DMR_39330 or ipa:Isop_1577 or noh:G5V57_24755 or cgt:cgR_1369 or blas:BSY18_3398

7. R08781 (rxn15785_c), EC 2.1.1.114, 2.1.1.64
   2-Polyprenyl-3-methyl-5-hydroxy-6-methoxy-1,4-benzoquinone + S-Adenosyl-L-methionine <=> S-Adenosyl-homocysteine + Q  (cytosol)
   Genes: ccn:H924_05950 or spht:K426_25304 or chn:A605_06570 or opr:Ocepr_0155 or byl:A4V09_09960 or dma:DMR_39330 or ipa:Isop_1577 or noh:G5V57_24755 or cgt:cgR_1369 or blas:BSY18_3398

8. Nadh:Menaquinone Oxidoreductase (rxn11156_c), EC 1.6.5.2
   NADH + H+ + mql7 <=> NAD + Menaquinol  (cytosol)
   Genes: mtp:Mthe_1261 or bcv:Bcav_1070 or mmin:MMIN_19510 or cih:ATE47_03145 or dat:HRM2_16600 or salu:DC74_7706

9. R08775 (rxn15784_c), EC 1.14.13.-
   NADPH + O2 + 2-Polyprenyl-3-methyl-6-methoxy-1,4-benzoquinone <=> 2-Polyprenyl-3-methyl-5-hydroxy-6-methoxy-1,4-benzoquinone + H2O + NADP  (cytosol)
   Genes: psu:Psesu_0601

10. rxn03397_c, EC 2.1.1.201
   2-Octaprenyl-6-methoxy-1,4-benzoquinone + S-Adenosyl-L-methionine => 2-Octaprenyl-3-methyl-6-methoxy-1,4-benzoquinone + S-Adenosyl-homocysteine + H+  (cytosol)
   Genes: tni:TVNIR_2848 or pfla:Pflav_074510 or dku:Desku_2176 or cfl:Cfla_3576 or mmin:MMIN_22620 or mmae:MMARE11_32950 or noa:BKM31_30200 or mba:Mbar_A0008 or lxl:KDY119_02668 or esj:SJ05684_b56260 or noz:DMB37_36850 or nah:F5544_22815 or hsn:DV733_15275

11. 2-Octaprenyl-3-Methyl-6-Methoxy-1,4-Benzoquinone ,Nadph2:Oxygen Oxidoreductase (rxn04139_c), EC 1.14.13.-
   NADPH + O2 + 3 H+ + 2-Octaprenyl-3-methyl-6-methoxy-1,4-benzoquinone => 2-Octaprenyl-3-methyl-5-hydroxy-6-methoxy-1,4-benzoquinone + H2O + NADP  (cytosol)
   Genes: psu:Psesu_0601

12. R07501 (rxn23797_c), EC 2.1.1.-, 2.1.1.295
   2-Methyl-6-phytylquinol + S-Adenosyl-L-methionine => 2,3-Dimethyl-5-phytylquinol + S-Adenosyl-homocysteine + H+  (cytosol)
   Genes: mpk:VL20_1779 or syi:SB49_00195 or nsp:BMF81_01182

13. Tyrosine Transaminase (rxn37937_c), EC 2.6.1.1, 2.6.1.5, 2.6.1.57
   L-Tyrosine + 2-Oxoglutarate <=> L-Glutamate + p-hydroxyphenylpyruvate  (cytosol)
   Genes: dch:SY84_02730 or mjd:JDM601_2146 or mhib:MHIB_37250

14. Menf (rxn19940_c), EC 5.4.4.2, 5.4.99.6
   Chorismate <=> Isochorismate  (cytosol)
   Genes: mter:4434518_02859

15. Sephchc Synthase (rxn17648_c), EC 2.2.1.9
   2-Oxoglutarate + H+ + Isochorismate => 2-Succinyl-5-enolpyruvyl-6-hydroxy-3-cyclohexene-1-carboxylate + CO2  (cytosol)
   Genes: mhib:MHIB_00500

16. 5-Enolpyruvoyl-6-Hydroxy-2-Succinylcyclohex-3-Ene-1-Carboxylate Pyruvate-Lyase [(1R,6R)-6-Hydroxy-2-Succinylcyclohexa-2,4-Diene-1-Carboxylate-Forming] (rxn25492_c), EC 4.2.99.20
   2-Succinyl-5-enolpyruvyl-6-hydroxy-3-cyclohexene-1-carboxylate => Pyruvate + SHCHC  (cytosol)
   Genes: cwo:Cwoe_3574

17. (1R,6R)-6-hydroxy-2-succinylcyclohexa-2,4-diene-1-carboxylate hydrolyase (2-succinylbenzoate-forming) (rxn20471_c), EC 4.2.1.113
   SHCHC => H2O + Succinylbenzoate  (cytosol)
   Genes: mmin:MMIN_22560 or mli:MULP_00927

18. O-Succinylbenzoate:CoA ligase (AMP-forming) (rxn02831_c), EC 6.2.1.26
   Succinylbenzoate + ATP + CoA => Succinylbenzoyl-CoA + PPi + AMP + H+  (cytosol)
   Genes: mhib:MHIB_00370

19. Naphthoate Synthase (rxn32673_c), EC 4.1.3.36
   H+ + Succinylbenzoyl-CoA <=> H2O + 1,4-Dihydroxy-2-naphthoyl-CoA  (cytosol)
   Genes: mmin:MMIN_22550

20. 1,4-dihydroxy-2-naphthoyl-CoA hydrolase (rxn25494_c), EC 3.1.2.28
   1,4-Dihydroxy-2-naphthoyl-CoA + H2O => CoA + H+ + 1-4-Dihydroxy-2-naphthoate  (cytosol)
   Genes: mhib:MHIB_14170 or mmin:MMIN_00460

21. rxn04673 (rxn04673_c), EC 2.5.1.-
   1-4-Dihydroxy-2-naphthoate + Phytyl diphosphate => Demethylphylloquinone + CO2 + PPi + 2 H+  (cytosol)
   Genes: mmin:MMIN_22430

22. rxn04674 (rxn04674_c), EC 2.1.1.163
   S-Adenosyl-L-methionine + Demethylphylloquinone => Vitamin K1 + S-Adenosyl-homocysteine + H+  (cytosol)
   Genes: tni:TVNIR_2848 or pfla:Pflav_074510 or dku:Desku_2176 or cfl:Cfla_3576 or mmin:MMIN_22620 or mmae:MMARE11_32950 or noa:BKM31_30200 or mba:Mbar_A0008 or lxl:KDY119_02668 or esj:SJ05684_b56260 or noz:DMB37_36850 or nah:F5544_22815 or hsn:DV733_15275

23. 4-Hydroxybenzoyl-CoA hydrolase (rxn00965_c), EC 3.1.2.23
   4-Hydroxybenzoyl-CoA + H2O => 4-Hydroxybenzoate + CoA + H+  (cytosol)
   Genes: mico:GDR74_09785

24. RXN-2562 (rxn23800_c), EC 2.1.1.95
   delta-Tocopherol + S-Adenosyl-L-methionine => beta-Tocopherol + S-Adenosyl-homocysteine + H+  (cytosol)
   Genes: cig:E7741_08695 or rva:Rvan_2344 or cman:A9D14_18045 or ery:CP97_05405 or psni:NIBR502771_20250 or sphb:EP837_02656 or apn:Asphe3_18330 or spht:K426_22279

25. S-adenosyl-L-methionine:gamma-tocopherol 5-O-methyltransferase (rxn27334_c), EC 2.1.1.95
   gamma-Tocopherol + S-Adenosyl-L-methionine => Vitamin E + S-Adenosyl-homocysteine + H+  (cytosol)
   Genes: cig:E7741_08695 or rva:Rvan_2344 or cman:A9D14_18045 or ery:CP97_05405 or psni:NIBR502771_20250 or sphb:EP837_02656 or apn:Asphe3_18330 or spht:K426_22279

26. 4-hydroxy-3-polyprenylbenzoate carboxy-lyase (rxn33766_c), EC 4.1.1.-
   2-Polyprenylphenol + CO2 <=> 4-Hydroxy-3-polyprenylbenzoate + H+  (cytosol)
   Genes: mter:4434518_02984 or mid:MIP_05996

Genes: mmin:MMIN_22430, tni:TVNIR_2848, pfla:Pflav_074510, dku:Desku_2176, cfl:Cfla_3576, mmin:MMIN_22620, mmae:MMARE11_32950, noa:BKM31_30200, mba:Mbar_A0008, lxl:KDY119_02668, esj:SJ05684_b56260, noz:DMB37_36850, nah:F5544_22815, hsn:DV733_15275, mtp:Mthe_1261, bcv:Bcav_1070, mmin:MMIN_19510, cih:ATE47_03145, dat:HRM2_16600, salu:DC74_7706, ccn:H924_05950, spht:K426_25304, chn:A605_06570, opr:Ocepr_0155, byl:A4V09_09960, dma:DMR_39330, ipa:Isop_1577, noh:G5V57_24755, cgt:cgR_1369, blas:BSY18_3398, mpk:VL20_1779, syi:SB49_00195, nsp:BMF81_01182, mhib:MHIB_14170, mmin:MMIN_00460, dch:SY84_02730, mjd:JDM601_2146, mhib:MHIB_37250, psu:Psesu_0601, mter:4434518_02859, mhib:MHIB_00370, mico:GDR74_09785, cig:E7741_08695, rva:Rvan_2344, cman:A9D14_18045, ery:CP97_05405, psni:NIBR502771_20250, sphb:EP837_02656, apn:Asphe3_18330, spht:K426_22279, mter:4434518_02984, mid:MIP_05996, mhib:MHIB_00500, mmin:MMIN_22560, mli:MULP_00927, mmin:MMIN_22550, cwo:Cwoe_3574